RNA processing > RNA 3'-end processing > mRNA polyadenylation > poly(A) RNA polymerase activity > poly(A) RNA polymerase regulatory protein
Olea europaea, MapMan bin assignment (PLAZA 5.0)

Identifier: 16.3.1.1.2
Parent bin: RNA processing > RNA 3'-end processing > mRNA polyadenylation > poly(A) RNA polymerase activity

Genes assigned to this bin (9):
- Oeu000252.1
- Oeu002166.1
- Oeu015885.1
- Oeu019236.3
- Oeu030871.1
- Oeu032405.1
- Oeu044166.2
- Oeu059675.1
- Oeu059692.1
